NOL10: predicted functional interactions
Reactome functional interaction network. Organism: Homo sapiens.

- NOL10 has a predicted functional interaction (classifier score) with AATF (0.94), BMS1 (0.97), BYSL (0.96), DCAF13 (0.98), DDX18 (0.89), HEATR1 (0.93), NGDN (0.98), PWP2 (0.93), RPS16 (0.89), RPS19 (0.89), RPS8 (0.89), RRP36 (0.93), UTP14A (0.89), UTP15 (0.91), UTP18 (0.94), UTP20 (0.90), UTP3 (0.95), UTP4 (0.96), UTP6 (0.98), WDR3 (0.89), WDR43 (0.95), WDR46 (0.98).